A KEGG organism pathway
Organism: Artemia franciscana (Eukaryotes > Animals > other Arthropods > Crustaceans)
Genes are placed on KEGG's reference pathway by orthology. The organism may not use every step.
Only part of this genome's gene assignments is listed here.

Genes:
136029079: DNA replication licensing factor mcm5-A-like [K02209; EC 5.6.2.3]
Mcm7 (136033723): DNA replication licensing factor mcm7-like [K02210; EC 5.6.2.3]
dpa (136041727): DNA replication licensing factor MCM4-like [K02212; EC 5.6.2.3]
136042047: DNA replication licensing factor MCM4-like [K02212; EC 5.6.2.3]
DNApol-alpha180 (136027545): DNA polymerase alpha catalytic subunit-like [K02320; EC 2.7.7.7]
DNApol-alpha73 (136028709): DNA polymerase alpha subunit B [K02321]
DNApol-epsilon255 (136032005): LOW QUALITY PROTEIN: DNA polymerase epsilon catalytic subunit A-like [K02324; EC 2.7.7.7]
DNApol-epsilon58 (136029154): DNA polymerase epsilon subunit 2-like isoform X1 [K02325; EC 2.7.7.7]
Chrac-14 (136037086): DNA polymerase epsilon subunit 3-like [K02326; EC 2.7.7.7]
PolD1 (136032112): DNA polymerase delta catalytic subunit-like [K02327; EC 2.7.7.7]
PolD2 (136040193): DNA polymerase delta subunit 2 [K02328]
Mcm2 (136032891): DNA replication licensing factor mcm2-like [K02540; EC 5.6.2.3]
Mcm3 (136038133): zygotic DNA replication licensing factor mcm3-like [K02541; EC 5.6.2.3]
Mcm6 (136028385): DNA replication licensing factor MCM6-like [K02542; EC 5.6.2.3]
DNApol-alpha50 (136033902): DNA primase small subunit-like [K02684; EC 2.7.7.102]
mtSSB (136043973): single-strand DNA-binding protein [K03111]
136035452: ribonuclease H1-like [K03469; EC 3.1.26.4]
136038253: ribonuclease H1-like isoform X1 [K03469; EC 3.1.26.4]
136043928: DNA polymerase delta subunit 3 [K03504]
136025425: DNA polymerase delta subunit 4 [K03505]
136034516: DNA polymerase epsilon subunit 4-like [K03506; EC 2.7.7.7]
Fen1 (136038563): flap endonuclease-1 [K04799; EC 3.1.-.-]
PCNA (136031937): proliferating cell nuclear antigen [K04802]
RpA-70 (136038134): replication factor A1 [K07466]
136042547: replication protein A 32 kDa subunit-like [K10739]
136032105: replication factor A3 [K10740]
Dna2 (136026016): DNA replication ATP-dependent helicase\/nuclease DNA2-like [K10742; EC 5.6.2.3, 3.1.-.-]
136033906: ribonuclease H2 subunit A-like [K10743; EC 3.1.26.4]
136033907: ribonuclease H2 subunit A-like isoform X1 [K10743; EC 3.1.26.4]
136026248: ribonuclease H2 subunit C [K10745]
DNAlig1 (136027881): DNA ligase 1-like isoform X1 [K10747; EC 6.5.1.1, 6.5.1.6, 6.5.1.7]
Gnf1 (136040951): replication factor C subunit 1 [K10754]
136037322: replication factor C subunit 4-like [K10755]
136030931: replication factor C subunit 5-like [K10756]

This pathway is DNA replication - Artemia franciscana.
KEGG pathway afra03030
Class: Genetic Information Processing > Replication and repair
